# Nicotinate and nicotinamide metabolism - Kangiella koreensis
KEGG pathway kko00760
Organism: Kangiella koreensis (Prokaryotes > Bacteria > other Gammaproteobacteria > Kangiella)
Projected from a reference pathway through KEGG orthologs, so not all of it need apply to this organism.
Class: Metabolism > Metabolism of cofactors and vitamins

NAD biosynthesis, aspartate => quinolinate => NAD (module M00115, complete in this genome)
1. L-Aspartate => Iminoaspartate. L-Aspartate + Oxygen <=> Iminoaspartate + Hydrogen peroxide (R00481, EC 1.4.3.16). Catalysed by L-aspartate oxidase: Kkor_0746.
2. Iminoaspartate => Quinolinate. Quinolinate + 2 H2O + Orthophosphate <=> Iminoaspartate + Glycerone phosphate (R04292, EC 2.5.1.72). Catalysed by quinolinate synthase: Kkor_1618.
3. Quinolinate => Nicotinate D-ribonucleotide. Nicotinate D-ribonucleotide + Diphosphate + CO2 <=> Quinolinate + 5-Phospho-alpha-D-ribose 1-diphosphate (R03348, EC 2.4.2.19). Catalysed by nicotinate-nucleotide pyrophosphorylase (carboxylating): Kkor_0702.
4. Nicotinate D-ribonucleotide <=> Deamino-NAD+. ATP + Nicotinate D-ribonucleotide <=> Diphosphate + Deamino-NAD+ (R03005, EC 2.7.7.18). Catalysed by nicotinate-nucleotide adenylyltransferase: Kkor_0326.
5. Deamino-NAD+ => NAD+. ATP + Deamino-NAD+ + L-Glutamine + H2O <=> AMP + Diphosphate + NAD+ + L-Glutamate (R00257, EC 6.3.5.1). Catalysed by NAD+ synthase (glutamine-hydrolysing): Kkor_1079.

Further reactions
* Succinate semialdehyde => Succinate. Succinate semialdehyde + NAD+ + H2O <=> Succinate + NADH + H+ (R00713, EC 1.2.1.16). Catalysed by succinate-semialdehyde dehydrogenase / glutarate-semialdehyde dehydrogenase: Kkor_1369.
* Succinate semialdehyde => Succinate. Succinate semialdehyde + NADP+ + H2O <=> Succinate + NADPH + H+ (R00714, EC 1.2.1.16, 1.2.1.79). Catalysed by succinate-semialdehyde dehydrogenase / glutarate-semialdehyde dehydrogenase: Kkor_1369.
* Nicotinate D-ribonucleotide => Nicotinate D-ribonucleoside. Nicotinate D-ribonucleotide + H2O <=> Nicotinate D-ribonucleoside + Orthophosphate (R03346, EC 3.1.3.5). Catalysed by 5'-nucleotidase: Kkor_0062, Kkor_0991; 5'/3'-nucleotidase: Kkor_0863.
* Deamino-NAD+ => Nicotinate D-ribonucleotide. Deamino-NAD+ + H2O <=> AMP + Nicotinate D-ribonucleotide (R03004, EC 3.6.1.22, 3.6.1.9). Catalysed by NAD+ diphosphatase: Kkor_1998; nucleoside triphosphate diphosphatase: Kkor_0846.
* NAD+ => Nicotinamide D-ribonucleotide. NAD+ + H2O <=> AMP + Nicotinamide D-ribonucleotide (R00103, EC 3.6.1.22, 3.6.1.9). Catalysed by NAD+ diphosphatase: Kkor_1998; nucleoside triphosphate diphosphatase: Kkor_0846.
* Nicotinamide D-ribonucleotide <=> NAD+. ATP + Nicotinamide D-ribonucleotide <=> Diphosphate + NAD+ (R00137, EC 2.7.7.18). Catalysed by nicotinate-nucleotide adenylyltransferase: Kkor_0326.
* NAD+ => NADP+. ATP + NAD+ <=> ADP + NADP+ (R00104, EC 2.7.1.23). Catalysed by NAD+ kinase: Kkor_2409.
* Nicotinamide D-ribonucleotide => Nicotinate D-ribonucleotide. Nicotinamide D-ribonucleotide + H2O <=> Nicotinate D-ribonucleotide + Ammonia (R02322, EC 3.5.1.42). Catalysed by nicotinamide-nucleotide amidase: Kkor_1441.
* Nicotinamide D-ribonucleotide => Nicotinamide-beta-riboside. Nicotinamide D-ribonucleotide + H2O <=> Nicotinamide-beta-riboside + Orthophosphate (R02323, EC 3.1.3.5). Catalysed by 5'-nucleotidase: Kkor_0062, Kkor_0991; 5'/3'-nucleotidase: Kkor_0863.

Modules complete in this genome
* NAD biosynthesis, aspartate => quinolinate => NAD (M00115)
